Glycolysis in Tenacibaculum todarodis

Class: Carbohydrate degradation. Proteins placed by automatic annotation (unreviewed entries).

Sub-pathway: D-glyceraldehyde 3-phosphate and glycerone phosphate from D-glucose
Step 2 of 4: glucose-6-phosphate isomerase (EC 5.3.1.9). Genes: pgi (LPB136_09980, A0A1L3JKL5)
  alpha-D-glucose 6-phosphate = beta-D-fructose 6-phosphate [RHEA:11816]
Step 3 of 4: 6-phosphofructokinase (EC 2.7.1.11). Genes: pfkA (LPB136_06010, A0A1L3JII4)
  beta-D-fructose 6-phosphate + ATP = beta-D-fructose 1,6-bisphosphate + ADP + H(+) [RHEA:16109]
Step 4 of 4: fructose-bisphosphate aldolase (EC 4.1.2.13). Genes: LPB136_13020 (A0A1L3JM80)
  beta-D-fructose 1,6-bisphosphate = D-glyceraldehyde 3-phosphate + dihydroxyacetone phosphate [RHEA:14729]

Sub-pathway: D-glyceraldehyde 3-phosphate from glycerone phosphate
Step 1 of 1: triose-phosphate isomerase (EC 5.3.1.1). Genes: tpiA (LPB136_06965, A0A1L3JJ11)
  D-glyceraldehyde 3-phosphate = dihydroxyacetone phosphate [RHEA:18585]

Sub-pathway: pyruvate from D-glyceraldehyde 3-phosphate
Step 2 of 5: phosphoglycerate kinase (EC 2.7.2.3). Genes: pgk (LPB136_11990, A0A1L3JLS5)
  (2R)-3-phosphoglycerate + ATP = (2R)-3-phospho-glyceroyl phosphate + ADP [RHEA:14801]
Step 3 of 5: phosphoglycerate mutase (2,3-diphosphoglycerate-dependent) (EC 5.4.2.11); phosphoglycerate mutase (2,3-diphosphoglycerate-independent) (EC 5.4.2.12). Genes: gpmI (LPB136_09205, A0A1L3JK33)
  (2R)-2-phosphoglycerate = (2R)-3-phosphoglycerate [RHEA:15901]
Step 4 of 5: phosphopyruvate hydratase (EC 4.2.1.11). Genes: eno (LPB136_00405, A0A1L3JFN3)
  (2R)-2-phosphoglycerate = phosphoenolpyruvate + H2O [RHEA:10164]
Step 5 of 5: pyruvate kinase (EC 2.7.1.40). Genes: LPB136_12145 (A0A1L3JLV6)
  pyruvate + ATP = phosphoenolpyruvate + ADP + H(+) [RHEA:18157]
